Organism: Brachypodium distachyon
Source: MapMan bin assignment (PLAZA 5.0)

Genes assigned to this bin (1):
- LOC100827648 (ABC transporter F family member 4)

MapMan bin: External stimuli response > pathogen > effector-triggered immunity (ETI) network > RIN4-RPM1 immune signalling > RIN4-regulatory factor (GCN4)
Identifier: 26.9.2.2.4
Parent bin: External stimuli response > pathogen > effector-triggered immunity (ETI) network > RIN4-RPM1 immune signalling
